Organism: Utricularia gibba
Source: MapMan bin assignment (PLAZA 5.0)

Protein (5):
unitig_578.g15960, unitig_578.g16120, unitig_747.g21277, unitig_8.g4546, unitig_8.g4893

CCM maturation system (6):
unitig_26.g10134, unitig_32.g11754, unitig_37.g12255, unitig_87.g27964, unitig_87.g27971, unitig_87.g27975

MapMan bin: Cellular respiration > oxidative phosphorylation > cytochrome c
Identifier: 2.4.4
Parent bin: Cellular respiration > oxidative phosphorylation
Child terms with annotated genes: Cellular respiration > oxidative phosphorylation > cytochrome c > cytochrome c protein (5); Cellular respiration > oxidative phosphorylation > cytochrome c > CCM cytochrome c maturation system (system I) (6)
